A KEGG organism pathway
Organism: Clarias gariepinus (North African catfish) (Eukaryotes > Animals > Fishes > Siluriformes)
Genes are placed on KEGG's reference pathway by orthology. The organism may not use every step.

Genes:
- dntt (128529395): DNA nucleotidylexotransferase [K00977; EC 2.7.7.31]
- poll (128507076): DNA polymerase lambda [K03512; EC 2.7.7.7, 4.2.99.-]
- polm (128545434): DNA polymerase mu [K03513; EC 2.7.7.7]
- zgc:110269 (128512878): flap endonuclease-1 [K04799; EC 3.1.-.-]
- fen1 (128520259): flap endonuclease-1 [K04799; EC 3.1.-.-]
- prkdc (128519624): DNA-dependent protein kinase catalytic subunit [K06642; EC 2.7.11.1]
- lig4 (128506198): DNA ligase 4 [K10777; EC 6.5.1.1]
- mre11a (128512734): double-strand break repair protein MRE11 [K10865]
- rad50 (128517058): DNA repair protein RAD50 [K10866; EC 3.6.-.-]
- xrcc6 (128541371): ATP-dependent DNA helicase 2 subunit 1 [K10884]
- xrcc5 (128524726): ATP-dependent DNA helicase 2 subunit 2 [K10885]
- xrcc4 (128545495): DNA-repair protein XRCC4 [K10886]
- dclre1c (128533992): DNA cross-link repair 1C protein [K10887; EC 3.1.-.-]
- nhej1 (128526570): non-homologous end-joining factor 1 [K10980]

This pathway is Non-homologous end-joining - Clarias gariepinus (North African catfish).
KEGG pathway cgar03450
Class: Genetic Information Processing > Replication and repair

Nonhomologous end joining (NHEJ) eliminates DNA double-strand breaks (DSBs) by direct ligation. NHEJ involves binding of the KU heterodimer to double-stranded DNA ends, recruitment of DNA-PKcs (MRX complex in yeast), processing of ends, and recruitment of the DNA ligase IV (LIG4)-XRCC4 complex, which brings about ligation. A recent study shows that bacteria accomplish NHEJ using just two proteins (Ku and DNA ligase), whereas eukaryotes require many factors. NHEJ repairs DSBs at all stages of the cell cycle, bringing about the ligation of two DNA DSBs without the need for sequence homology, and so is error-prone.
